# Amino acid metabolism > biosynthesis > glutamate family > glutamate-derived amino acids > gamma-aminobutyrate (GABA)

Organism: Solanum lycopersicum
Source: MapMan bin assignment (PLAZA 5.0)

Amino acid metabolism > biosynthesis > glutamate family > glutamate-derived amino acids > gamma-aminobutyrate (GABA) > glutamate decarboxylase (5):
GAD2, GAD3, LOC101251185, LOC101259235, LOC544313

Identifier: 4.1.1.1.3
Parent bin: Amino acid metabolism > biosynthesis > glutamate family > glutamate-derived amino acids
Child terms with annotated genes: Amino acid metabolism > biosynthesis > glutamate family > glutamate-derived amino acids > gamma-aminobutyrate (GABA) > glutamate decarboxylase (5)
